One subsystem of EMBL GEMs Tangfeifania diversioriginum DSM 27063, a genome-scale metabolic model of Tangfeifania diversioriginum DSM 27063: 25 reactions and 21 genes.
The model file names no subsystems; reactions are grouped by the subsystem or pathway that their identifiers have in BiGG, VMH, KEGG or MetaCyc, so a group may be only a fragment of its pathway.

- N-Acetyl-L-glutamate + ATP -> N-Acetyl-L-glutamyl 5-phosphate + ADP in the cytosol. Acetylglutamate kinase (EC 2.7.2.8), encoded by WP_073173245.1.
- N-Acetyl-L-glutamate 5-semialdehyde + Nicotinamide adenine dinucleotide phosphate + Phosphate <-> N-Acetyl-L-glutamyl 5-phosphate + H+ + Nicotinamide adenine dinucleotide phosphate - reduced in the cytosol. N-acetyl-g-glutamyl-phosphate reductase (EC 1.2.1.38), encoded by WP_073171099.1.
- S-Adenosyl-L-methionine + H+ -> S-Adenosylmethioninamine + CO2 in the cytosol. Adenosylmethionine decarboxylase (EC 4.1.1.50), no gene assigned.
- S-Adenosylmethioninamine + Putrescine -> 5-Methylthioadenosine + H+ + Spermidine in the cytosol. Spermidine synthase (EC 2.5.1.16), no gene assigned.
- 5-Methylthioadenosine + Phosphate -> Adenine + 5-Methylthio-5-deoxy-D-ribose 1-phosphate in the cytosol. 5  methylthioadenosine phosphorylase (EC 2.4.2.28), encoded by WP_073171845.1.
- 5-Methylthio-5-deoxy-D-ribose 1-phosphate <-> 5-Methylthio-5-deoxy-D-ribulose 1-phosphate in the cytosol. 5-methylthioribose-1-phosphate isomerase (EC 5.3.1.23), encoded by WP_073171843.1.
- 5-Methylthio-5-deoxy-D-ribulose 1-phosphate -> H2O + 2,3-diketo-5-methylthio-1-phosphopentane in the cytosol. 5-Methylthio-5-deoxy-D-ribulose 1-phosphate dehydratase (EC 4.2.1.109), no gene assigned.
- 3 H2O + 2 Nicotinamide adenine dinucleotide + 2,3-diketo-5-methylthio-1-phosphopentane -> Formate + 4 H+ + 2 Nicotinamide adenine dinucleotide - reduced + Phosphate + 2-keto-4-methylthiobutyrate in the cytosol. 2,3-diketo-5-methylthio-1-phosphopentane degradation reaction, no gene assigned.
- L-Glutamate + 2-keto-4-methylthiobutyrate -> 2-Oxoglutarate + L-Methionine in the cytosol. 2-keto-4-methylthiobutyrate transamination (EC 2.6.1.5, 2.6.1.57), no gene assigned.
- N2-Acetyl-L-ornithine + 2-Oxoglutarate <-> N-Acetyl-L-glutamate 5-semialdehyde + L-Glutamate in the cytosol. Acetylornithine transaminase (EC 2.6.1.11), encoded by WP_073171102.1.
- ATP + L-Glutamate -> ADP + L-Glutamate 5-phosphate in the cytosol. Glutamate 5-kinase (EC 2.7.2.11), encoded by WP_073171105.1.
- L-Glutamate 5-phosphate + H+ + Nicotinamide adenine dinucleotide phosphate - reduced -> L-Glutamate 5-semialdehyde + Nicotinamide adenine dinucleotide phosphate + Phosphate in the cytosol. Glutamate-5-semialdehyde dehydrogenase (EC 1.2.1.41), encoded by WP_073171108.1.
- L-Glutamate 5-semialdehyde -> 1-Pyrroline-5-carboxylate + H+ + H2O in the cytosol. L-glutamate 5-semialdehyde dehydratase (spontaneous), spontaneous (no gene).
- 1-Pyrroline-5-carboxylate + 2 H2O + Nicotinamide adenine dinucleotide -> L-Glutamate + H+ + Nicotinamide adenine dinucleotide - reduced in the cytosol. 1-pyrroline-5-carboxylate dehydrogenase (EC 1.5.1.12), encoded by WP_073169304.1.
- 1-Pyrroline-5-carboxylate + 2 H+ + Nicotinamide adenine dinucleotide phosphate - reduced -> Nicotinamide adenine dinucleotide phosphate + L-Proline in the cytosol. Pyrroline-5-carboxylate reductase (EC 1.5.1.2), encoded by WP_073165439.1 or WP_073171178.1.
- 1-Pyrroline-5-carboxylate + 2 H+ + Nicotinamide adenine dinucleotide - reduced -> Nicotinamide adenine dinucleotide + L-Proline in the cytosol. Pyrroline-5-carboxylate reductase(nadh) (EC 1.5.99.8), encoded by WP_073171178.1.
- H2O + L-Prolinylglycine -> Glycine + L-Proline in the cytosol. Aminopeptidase (pro-gly), encoded by WP_073170186.1 or WP_073170410.1.
- 2 ATP + L-Glutamine + H2O + Bicarbonate -> 2 ADP + Carbamoyl phosphate + L-Glutamate + 2 H+ + Phosphate in the cytosol. Carbamoyl-phosphate synthase (glutamine-hydrolysing) (EC 6.3.5.5), encoded by WP_073171176.1 or (WP_073171087.1 and WP_073171176.1).
- Carbamoyl phosphate + Ornithine <-> L-Citrulline + H+ + Phosphate in the cytosol. Ornithine carbamoyltransferase (EC 2.1.3.3), encoded by WP_073165716.1 or WP_073171181.1.
- L-Aspartate + ATP + L-Citrulline -> AMP + N(omega)-(L-Arginino)succinate + H+ + Diphosphate in the cytosol. Argininosuccinate synthase (EC 6.3.4.5), encoded by WP_073170483.1 or WP_073171096.1.
- N(omega)-(L-Arginino)succinate <-> L-Arginine + Fumarate in the cytosol. Argininosuccinate lyase (EC 4.3.2.1), encoded by WP_073170483.1.
- L-Arginine + H+ -> Agmatine + CO2 in the cytosol. Arginine decarboxylase (EC 4.1.1.19), encoded by WP_073173924.1.
- Agmatine + H2O -> Putrescine + Urea in the cytosol. Agmatinase (EC 3.5.3.11), encoded by WP_073173185.1.
- H2O + Nicotinamide adenine dinucleotide + Succinic semialdehyde -> 2 H+ + Nicotinamide adenine dinucleotide - reduced + Succinate in the cytosol. Succinate-semialdehyde dehydrogenase (NAD) (EC 1.2.1.24), encoded by WP_073167921.1.
- H2O + Nicotinamide adenine dinucleotide phosphate + Succinic semialdehyde -> 2 H+ + Nicotinamide adenine dinucleotide phosphate - reduced + Succinate in the cytosol. Succinate-semialdehyde dehydrogenase (NADP) (EC 1.2.1.79), encoded by WP_073167921.1.

Genes: WP_073173245.1, WP_073171102.1, WP_073173185.1, WP_073171099.1, WP_073170186.1, WP_073170410.1, WP_073173924.1, WP_073170483.1, WP_073171096.1, WP_073171176.1, WP_073171087.1, WP_073171108.1, WP_073171105.1, WP_073171845.1, WP_073171843.1, WP_073165716.1, WP_073171181.1, WP_073169304.1, WP_073165439.1, WP_073171178.1, WP_073167921.1

Subsystem: Arginine and proline metabolism